Path2Models BMID000000141780: Carbon fixation in photosynthetic organisms
Organism: Botryotinia fuckeliana (strain B05.10)
18 reactions and 21 genes.
The model assigns no subsystems; reactions are grouped by the KEGG pathway of their KEGG reaction, so a group may be only a fragment of its pathway. Arrows are two-way because the pipeline did not curate directions.

reaction | equation | compartment | EC | gene rule | PMID
MNXR2184_i: D-fructose-1,6-bisphosphate D-glyceraldehyde-3-phosphate-lyase (glycerone-phosphate-forming) | D-fructofuranose 1,6-bisphosphate(4-) <=> D-glyceraldehyde 3-phosphate + glycerone phosphate | intracellular | 4.1.2.13 | Bcfba1 or BCIN_07g03760 | -
MNXR2549_i: D-glyceraldehyde-3-phosphate:NAD+ oxidoreductase (phosphorylating) | H(+) + NADH(2-) + 3-phosphonato-D-glyceroyl phosphate(4-) <=> D-glyceraldehyde 3-phosphate + NAD(+) + phosphate | intracellular | 1.2.1.12, 1.2.1.13, 1.2.1.59 | BCIN_09g05560 or BCIN_15g02120 | -
MNXR5115_i: D-glyceraldehyde-3-phosphate aldose-ketose-isomerase | glycerone phosphate <=> D-glyceraldehyde 3-phosphate | intracellular | 5.3.1.1 | BCIN_08g05220 | -
MNXR56324_i: Sedoheptulose-7-phosphate:D-glyceraldehyde-3-phosphate glycolaldehyde transferase | sedoheptulose 7-phosphate(2-) + D-glyceraldehyde 3-phosphate <=> D-xylulose 5-phosphate(2-) + D-ribose 5-phosphate | intracellular | 2.2.1.1 | BCIN_03g03550 or BCIN_14g01980 | -
MNXR55894_i: D-ribose-5-phosphate aldose-ketose-isomerase | D-ribulose 5-phosphate(2-) <=> D-ribose 5-phosphate | intracellular | 5.3.1.20, 5.3.1.6 | Bcrki1 | -
MNXR4653_i: D-Ribulose-5-phosphate 3-epimerase | D-xylulose 5-phosphate(2-) <=> D-ribulose 5-phosphate(2-) | intracellular | 5.1.3.1 | Bcrpe1 | -
MNXR35646_i: D-Fructose 6-phosphate:D-glyceraldehyde-3-phosphate glycolaldehyde transferase | D-xylulose 5-phosphate(2-) + D-erythrose 4-phosphate(2-) <=> D-glyceraldehyde 3-phosphate + beta-D-fructofuranose 6-phosphate(2-) | intracellular | 2.2.1.1 | BCIN_03g03550 or BCIN_14g01980 | -
MNXR2550_i: D-glyceraldehyde-3-phosphate:NADP+ oxidoreductase (phosphorylating) | H(+) + 3-phosphonato-D-glyceroyl phosphate(4-) + NADPH <=> NADP(+) + D-glyceraldehyde 3-phosphate + phosphate | intracellular | 1.2.1.13, 1.2.1.59 | BCIN_09g05560 or BCIN_15g02120 | -
MNXR3471_i: (S)-Malate:NADP+ oxidoreductase(oxaloacetate-decarboxylating) | CO(2) + pyruvate + NADPH <=> NADP(+) + (S)-malate | intracellular | 1.1.1.38, 1.1.1.39, 1.1.1.40, 4.1.1.3 | BCIN_16g03120 or BCIN_07g03830 | -
MNXR3464_i: (S)-malate:NAD+ oxidoreductase | H(+) + NADH(2-) + oxaloacetate <=> NAD(+) + (S)-malate | intracellular | 1.1.1.299, 1.1.1.37, 1.1.1.38 | Bcmdh1 or BCIN_16g04800 | -
MNXR3470_i: (S)-malate:NAD+ oxidoreductase (decarboxylating) | NAD(+) + (S)-malate <=> NADH(2-) + CO(2) + pyruvate | intracellular | 1.1.1.38, 1.1.1.39, 1.1.1.40, 4.1.1.3 | Bcmae1 or BCIN_16g03120 or BCIN_07g03830 | -
MNXR4383_i: ATP:oxaloacetate carboxy-lyase (transphosphorylating;phosphoenolpyruvate-forming) | CO(2) + ADP + phosphoenolpyruvate <=> ATP + oxaloacetate | intracellular | 4.1.1.49 | Bcpck1 | -
MNXR32641_i: L-Aspartate:2-oxoglutarate aminotransferase | oxaloacetate + L-glutamate <=> 2-oxoglutarate + L-aspartate(1-) | intracellular | 2.6.1.1 | BCIN_12g05550 or Bcpio13 or BCIN_13g01610 | -
MNXR32635_i: L-Alanine:2-oxoglutarate aminotransferase | pyruvate + L-glutamate <=> 2-oxoglutarate + L-alanine zwitterion | intracellular | 2.6.1.2 | BCIN_13g01610 or BCIN_12g05550 or Bcpio13 | -
MNXR4381_i: phosphate:oxaloacetate carboxy-lyase (adding phosphate;phosphoenolpyruvate-forming) | H(+) + oxaloacetate + phosphate <=> CO(2) + H2O + phosphoenolpyruvate | intracellular | 4.1.1.31 | Bcpck1 | -
MNXR39683_i: D-Fructose-1,6-bisphosphate 1-phosphohydrolase | H2O + D-fructofuranose 1,6-bisphosphate(4-) <=> beta-D-fructofuranose 6-phosphate(2-) + phosphate | intracellular | 3.1.3.11 | Bcfbp1 or BCIN_08g06300 | -
MNXR2186_i: Sedoheptulose 1,7-bisphosphate D-glyceraldehyde-3-phosphate-lyase | D-erythrose 4-phosphate(2-) + glycerone phosphate <=> sedoheptulose 1,7-bisphosphate(4-) | intracellular | 4.1.2.-, 4.1.2.13 | Bcfba1 or BCIN_07g03760 | -
MNXR4189_i: ATP:3-phospho-D-glycerate 1-phosphotransferase | 3-phosphonato-D-glyceroyl phosphate(4-) + ADP <=> 3-phospho-D-glycerate + ATP | intracellular | 2.7.2.3 | Bcpgk1 | -

Genes: Bcfba1, BCIN_07g03760, BCIN_09g05560, BCIN_15g02120, BCIN_08g05220, Bcfbp1, BCIN_08g06300, Bcpgk1, Bcpck1, Bcmdh1, BCIN_16g04800, BCIN_03g03550, BCIN_14g01980, Bcrki1, Bcrpe1, BCIN_12g05550, Bcpio13, BCIN_13g01610, Bcmae1, BCIN_16g03120, BCIN_07g03830